A KEGG organism pathway
Organism: Calditerrivibrio nitroreducens (Prokaryotes > Bacteria > Deferribacterota > Calditerrivibrio)
Derived from the reference map by orthology, which does not show that the pathway is active here.

[Reaction sequence 1]
(1) UMP <=> UDP. ATP + UMP <=> ADP + UDP (R00158, EC 2.7.4.22). Catalysed by uridylate kinase: Calni_2003.
(2) UDP <=> UTP. ATP + UDP <=> ADP + UTP (R00156, EC 2.7.4.6). Catalysed by nucleoside-diphosphate kinase: Calni_1237.
(3) UTP => CTP. ATP + UTP + Ammonia <=> ADP + Orthophosphate + CTP (R00571, EC 6.3.4.2). Catalysed by CTP synthase: Calni_1437. Alternatively: ATP + UTP + L-Glutamine + H2O <=> ADP + Orthophosphate + CTP + L-Glutamate (R00573, EC 6.3.4.2). Catalysed by CTP synthase: Calni_1437.
(4) CTP <=> CDP. ATP + CDP <=> ADP + CTP (R00570, EC 2.7.4.6). Catalysed by nucleoside-diphosphate kinase: Calni_1237.

[Reaction sequence 2]
(1) L-Glutamine => Carbamoyl phosphate. 2 ATP + L-Glutamine + HCO3- + H2O <=> 2 ADP + Orthophosphate + L-Glutamate + Carbamoyl phosphate (R00575, EC 6.3.5.5). Catalysed by carbamoyl-phosphate synthase large subunit: Calni_1006; carbamoyl-phosphate synthase small subunit: Calni_0047.
(2) Carbamoyl phosphate => N-Carbamoyl-L-aspartate. Carbamoyl phosphate + L-Aspartate <=> Orthophosphate + N-Carbamoyl-L-aspartate (R01397, EC 2.1.3.2). Catalysed by aspartate carbamoyltransferase catalytic subunit: Calni_0902.
(3) N-Carbamoyl-L-aspartate <=> (S)-Dihydroorotate. (S)-Dihydroorotate + H2O <=> N-Carbamoyl-L-aspartate (R01993, EC 3.5.2.3). Catalysed by dihydroorotase: Calni_0901.
(4) (S)-Dihydroorotate <=> Orotate. (S)-Dihydroorotate + Fumarate <=> Orotate + Succinate (R01867, EC 1.3.98.1). Catalysed by dihydroorotate dehydrogenase (fumarate): Calni_0761. Alternatively: (S)-Dihydroorotate + NAD+ <=> Orotate + H+ + NADH (R01869, EC 1.3.1.14). Catalysed by dihydroorotate dehydrogenase electron transfer subunit: Calni_1007; dihydroorotate dehydrogenase (NAD+) catalytic subunit: Calni_1008.
(5) Orotate + 5-Phospho-alpha-D-ribose 1-diphosphate <=> Orotidine 5'-phosphate. Orotidine 5'-phosphate + Diphosphate <=> Orotate + 5-Phospho-alpha-D-ribose 1-diphosphate (R01870, EC 2.4.2.10). Catalysed by orotate phosphoribosyltransferase: Calni_0989.
(6) Orotidine 5'-phosphate => UMP. Orotidine 5'-phosphate <=> UMP + CO2 (R00965, EC 4.1.1.23). Catalysed by orotidine-5'-phosphate decarboxylase: Calni_0988.

[Reaction sequence 3]
(1) UDP => dUDP. dUDP + Thioredoxin disulfide + H2O <=> Thioredoxin + UDP (R02018, EC 1.17.4.1). Catalysed by ribonucleoside-diphosphate reductase alpha chain: Calni_0614.
(2) dUDP <=> dUTP. ATP + dUDP <=> ADP + dUTP (R02331, EC 2.7.4.6). Catalysed by nucleoside-diphosphate kinase: Calni_1237.
(3) dUTP => dUMP. dUTP + H2O <=> dUMP + Diphosphate (R02100, EC 3.6.1.23). Catalysed by dUTP diphosphatase: Calni_0915.
(4) dUMP => dTMP. 5,10-Methylenetetrahydrofolate + dUMP + NADPH + H+ <=> Tetrahydrofolate + dTMP + NADP+ (R06613, EC 2.1.1.148). Catalysed by thymidylate synthase (FAD): Calni_0294.
(5) dTMP => dTDP. ATP + dTMP <=> ADP + dTDP (R02094, EC 2.7.4.9). Catalysed by dTMP kinase: Calni_0918.
(6) dTDP <=> dTTP. ATP + dTDP <=> ADP + dTTP (R02093, EC 2.7.4.6). Catalysed by nucleoside-diphosphate kinase: Calni_1237.

[Reaction sequence 4]
(1) ADP => dADP. dADP + Thioredoxin disulfide + H2O <=> Thioredoxin + ADP (R02017, EC 1.17.4.1). Catalysed by ribonucleoside-diphosphate reductase alpha chain: Calni_0614.
(2) dADP => dATP. ATP + dADP <=> ADP + dATP (R01137, EC 2.7.4.6). Catalysed by nucleoside-diphosphate kinase: Calni_1237.
(3) New starting compound: GDP => dGDP. dGDP + Thioredoxin disulfide + H2O <=> GDP + Thioredoxin (R02019, EC 1.17.4.1). Catalysed by ribonucleoside-diphosphate reductase alpha chain: Calni_0614.
(4) dGDP => dGTP. ATP + dGDP <=> ADP + dGTP (R01857, EC 2.7.4.6). Catalysed by nucleoside-diphosphate kinase: Calni_1237.
(5) New starting compound: CDP => dCDP. dCDP + Thioredoxin disulfide + H2O <=> Thioredoxin + CDP (R02024, EC 1.17.4.1). Catalysed by ribonucleoside-diphosphate reductase alpha chain: Calni_0614.
(6) dCDP <=> dCTP. ATP + dCDP <=> ADP + dCTP (R02326, EC 2.7.4.6). Catalysed by nucleoside-diphosphate kinase: Calni_1237.
(7) New starting compound: UDP => dUDP. Reaction R02018 (Calni_0614), as in step 1 of reaction sequence 3.
(8) dUDP <=> dUTP. Reaction R02331 (Calni_1237), as in step 2 of reaction sequence 3.

[Further reactions]
  Uracil => UMP. UMP + Diphosphate <=> Uracil + 5-Phospho-alpha-D-ribose 1-diphosphate (R00966, EC 2.4.2.9). Catalysed by uracil phosphoribosyltransferase: Calni_1651; pyrimidine operon attenuation protein / uracil phosphoribosyltransferase: Calni_0903.
  UMP => Uridine. UMP + H2O <=> Uridine + Orthophosphate (R00963, EC 3.1.3.5). Catalysed by 5'/3'-nucleotidase: 5'-nucleotidase (Calni_0633).
  dUMP => dUDP. ATP + dUMP <=> ADP + dUDP (R02098, EC 2.7.4.9). Catalysed by dTMP kinase: Calni_0918.
  dUMP => Deoxyuridine. dUMP + H2O <=> Deoxyuridine + Orthophosphate (R02102, EC 3.1.3.5). Catalysed by 5'/3'-nucleotidase: 5'-nucleotidase.
  dTMP => Thymidine. dTMP + H2O <=> Thymidine + Orthophosphate (R01569, EC 3.1.3.5). Catalysed by 5'/3'-nucleotidase: 5'-nucleotidase.
  dTTP => dTMP. dTTP + H2O <=> dTMP + Diphosphate (R11323, EC 3.6.1.9, 3.6.1.-). Catalysed by nucleoside triphosphate diphosphatase: Calni_1931; nucleoside triphosphate pyrophosphatase: Calni_0556.
  UTP => UMP. UTP + H2O <=> UMP + Diphosphate (R00662, EC 3.6.1.9, 3.6.1.-). Catalysed by nucleoside triphosphate diphosphatase: Calni_1931; nucleoside triphosphate pyrophosphatase: Calni_0556.
  CTP => CMP. CTP + H2O <=> CMP + Diphosphate (R00515, EC 3.6.1.9, 3.6.1.-). Catalysed by nucleoside triphosphate diphosphatase: Calni_1931; nucleoside triphosphate pyrophosphatase: Calni_0556.
  CMP => Cytidine. CMP + H2O <=> Cytidine + Orthophosphate (R00511, EC 3.1.3.5). Catalysed by 5'/3'-nucleotidase: 5'-nucleotidase.
  CMP <=> CDP. ATP + CMP <=> ADP + CDP (R00512, EC 2.7.4.25). Catalysed by CMP/dCMP kinase: Calni_0093.
  dCMP => dUMP. dCMP + H2O <=> dUMP + Ammonia (R01663, EC 3.5.4.12). Catalysed by dCMP deaminase: Calni_0591.
  dCMP => Deoxycytidine. dCMP + H2O <=> Deoxycytidine + Orthophosphate (R01664, EC 3.1.3.5). Catalysed by 5'/3'-nucleotidase: 5'-nucleotidase.
  dCMP <=> dCDP. ATP + dCMP <=> ADP + dCDP (R01665, EC 2.7.4.25). Catalysed by CMP/dCMP kinase: Calni_0093.
  2'-Deoxy-5-hydroxymethylcytidine-5'-diphosphate => 2'-Deoxy-5-hydroxymethylcytidine-5'-triphosphate. 2'-Deoxy-5-hydroxymethylcytidine-5'-diphosphate + ATP <=> 2'-Deoxy-5-hydroxymethylcytidine-5'-triphosphate + ADP (R00139, EC 2.7.4.6). Catalysed by nucleoside-diphosphate kinase: Calni_1237.
  2',3'-Cyclic UMP => 3'-UMP. 2',3'-Cyclic UMP + H2O <=> 3'-UMP (R03538, EC 3.1.4.16). Catalysed by 2',3'-cyclic-nucleotide 2'-phosphodiesterase: Calni_0335.
  3'-UMP => Uridine. 3'-UMP + H2O <=> Uridine + Orthophosphate (R01877, EC 3.1.3.6). Catalysed by 5'/3'-nucleotidase: 5'-nucleotidase.
  2',3'-Cyclic CMP => 3'-CMP. 2',3'-Cyclic CMP + H2O <=> 3'-CMP (R03929, EC 3.1.4.16). Catalysed by 2',3'-cyclic-nucleotide 2'-phosphodiesterase: Calni_0335.
  3'-CMP => Cytidine. 3'-CMP + H2O <=> Cytidine + Orthophosphate (R02370, EC 3.1.3.6). Catalysed by 5'/3'-nucleotidase: 5'-nucleotidase.

The pathway described above: Pyrimidine metabolism - Calditerrivibrio nitroreducens
KEGG pathway cni00240
Class: Metabolism > Nucleotide metabolism

[Modules complete in this genome]
  Pyrimidine ribonucleotide biosynthesis, UMP => UDP/UTP,CDP/CTP (M00052)
